Bostr.0568s0184 targets
Boechera stricta, PlantRegMap

Method: promoter motif matches that lie in conserved elements or pass the FunTFBS conservation filter

Targets with a functional binding site (FunTFBS) (358):
Bostr.0124s0038 Bostr.0556s0345 Bostr.0556s0437 Bostr.0556s0538 Bostr.0556s0598 Bostr.0556s0743 Bostr.0568s0008 Bostr.0568s0009 Bostr.0568s0199 Bostr.0568s0213 Bostr.0568s0254 Bostr.0568s0280 Bostr.0568s0317 Bostr.0568s0355 Bostr.0568s0398 Bostr.0568s0423 Bostr.0568s0424 Bostr.0568s0468 Bostr.0568s0495 Bostr.0597s0200 Bostr.0597s0207 Bostr.0697s0040 Bostr.0697s0085 Bostr.0697s0143 Bostr.10040s0092
Bostr.10040s0149 Bostr.10040s0150 Bostr.10058s0025 Bostr.10089s0019 Bostr.10199s0137 Bostr.10273s0053 Bostr.10273s0054 Bostr.10273s0116 Bostr.10273s0325 Bostr.10273s0391 Bostr.10689s0060 Bostr.10689s0101 Bostr.11793s0050 Bostr.11793s0051 Bostr.11793s0061 Bostr.11793s0126 Bostr.12302s0019 Bostr.12302s0025 Bostr.12302s0099 Bostr.12645s0010 Bostr.12659s0030 Bostr.12659s0152 Bostr.12659s0168 Bostr.12659s0201 Bostr.12659s0202
Bostr.12659s0226 Bostr.12659s0268 Bostr.13129s0057 Bostr.13129s0058 Bostr.13129s0230 Bostr.13129s0235 Bostr.13129s0292 Bostr.13129s0361 Bostr.13129s0372 Bostr.13129s0373 Bostr.13129s0499 Bostr.13158s0083 Bostr.13158s0105 Bostr.13158s0203 Bostr.13158s0296 Bostr.13158s0311 Bostr.13158s0314 Bostr.13158s0327 Bostr.13175s0028 Bostr.13175s0090 Bostr.13208s0039 Bostr.13208s0053 Bostr.13671s0002 Bostr.13671s0007 Bostr.13671s0249
Bostr.13671s0464 Bostr.13671s0465 Bostr.1460s0103 Bostr.1460s0106 Bostr.1460s0121 Bostr.1460s0128 Bostr.1460s0134 Bostr.1460s0135 Bostr.1460s0196 Bostr.1460s0197 Bostr.1460s0210 Bostr.15697s0372 Bostr.15697s0397 Bostr.15697s0398 Bostr.15697s0437 Bostr.15774s0166 Bostr.15774s0167 Bostr.15774s0176 Bostr.15774s0250 Bostr.15774s0259 Bostr.15774s0301 Bostr.17584s0018 Bostr.17584s0023 Bostr.18351s0261 Bostr.18351s0303
Bostr.18351s0374 Bostr.18351s0429 Bostr.18351s0430 Bostr.18473s0006 Bostr.18473s0031 Bostr.18473s0032 Bostr.18473s0061 Bostr.18473s0092 Bostr.18473s0106 Bostr.18473s0264 Bostr.18473s0265 Bostr.19046s0024 Bostr.19046s0025 Bostr.19046s0062 Bostr.19424s0011 Bostr.19424s0047 Bostr.19424s0048 Bostr.19424s0122 Bostr.19424s0136 Bostr.19424s0137 Bostr.19424s0248 Bostr.19424s0251 Bostr.19424s0360 Bostr.19424s0361 Bostr.19424s0387
Bostr.19424s0388 Bostr.19424s0407 Bostr.19424s0435 Bostr.19424s0464 Bostr.19424s0534 Bostr.19424s0552 Bostr.19424s0562 Bostr.19424s0624 Bostr.19424s0763 Bostr.19424s0787 Bostr.19424s0846 Bostr.19424s0857 Bostr.19424s0976 Bostr.19424s0996 Bostr.19424s1120 Bostr.20055s0007 Bostr.20055s0061 Bostr.20129s0024 Bostr.20129s0103 Bostr.20129s0174 Bostr.20129s0344 Bostr.20129s0382 Bostr.20129s0452 Bostr.20129s0509 Bostr.2021s0014
Bostr.20505s0137 Bostr.20903s0002 Bostr.20903s0084 Bostr.20903s0098 Bostr.20903s0203 Bostr.21132s0009 Bostr.2128s0148 Bostr.2199s0010 Bostr.2199s0053 Bostr.22157s0104 Bostr.22157s0148 Bostr.22157s0170 Bostr.22252s0119 Bostr.22252s0168 Bostr.22252s0169 Bostr.22252s0240 Bostr.22252s0318 Bostr.22252s0323 Bostr.22252s0328 Bostr.22252s0329 Bostr.23794s0026 Bostr.23794s0243 Bostr.23794s0335 Bostr.23794s0365 Bostr.23794s0366
Bostr.23794s0614 Bostr.23794s0652 Bostr.23794s0690 Bostr.23997s0015 Bostr.24340s0020 Bostr.24513s0078 Bostr.24513s0151 Bostr.24513s0181 Bostr.24513s0210 Bostr.25219s0012 Bostr.25219s0086 Bostr.25219s0303 Bostr.25219s0319 Bostr.25219s0354 Bostr.25219s0493 Bostr.25219s0501 Bostr.25219s0535 Bostr.25375s0034 Bostr.25463s0115 Bostr.25463s0144 Bostr.25463s0171 Bostr.25463s0260 Bostr.25463s0286 Bostr.25463s0420 Bostr.25494s0010
Bostr.25494s0027 Bostr.25494s0044 Bostr.25542s0044 Bostr.25570s0010 Bostr.2570s0048 Bostr.2570s0085 Bostr.2570s0287 Bostr.25993s0042 Bostr.25993s0182 Bostr.25993s0183 Bostr.25993s0285 Bostr.25993s0366 Bostr.25993s0367 Bostr.25993s0397 Bostr.25993s0398 Bostr.2618s0015 Bostr.2618s0016 Bostr.26326s0121 Bostr.26326s0147 Bostr.26326s0157 Bostr.26527s0003 Bostr.26527s0046 Bostr.26527s0065 Bostr.26527s0104 Bostr.26527s0107
Bostr.26527s0220 Bostr.26527s0222 Bostr.26527s0223 Bostr.26527s0415 Bostr.26675s0175 Bostr.26675s0276 Bostr.26675s0440 Bostr.26675s0447 Bostr.26833s0017 Bostr.26833s0141 Bostr.26833s0165 Bostr.26833s0237 Bostr.26833s0238 Bostr.26833s0249 Bostr.26833s0250 Bostr.26833s0310 Bostr.26833s0319 Bostr.26833s0320 Bostr.26833s0399 Bostr.26833s0408 Bostr.26833s0411 Bostr.26833s0472 Bostr.26833s0547 Bostr.26833s0642 Bostr.26833s0648
Bostr.26833s0649 Bostr.26833s0669 Bostr.26833s0750 Bostr.26833s0771 Bostr.26959s0156 Bostr.26959s0184 Bostr.27895s0039 Bostr.27895s0173 Bostr.27991s0143 Bostr.27991s0170 Bostr.27991s0215 Bostr.27991s0216 Bostr.28243s0052 Bostr.28243s0062 Bostr.28625s0311 Bostr.2902s0037 Bostr.2902s0038 Bostr.2902s0140 Bostr.2902s0141 Bostr.2902s0291 Bostr.2902s0306 Bostr.2902s0349 Bostr.29044s0069 Bostr.29223s0204 Bostr.29505s0005
Bostr.29505s0030 Bostr.29514s0042 Bostr.29827s0036 Bostr.29827s0150 Bostr.29827s0227 Bostr.29827s0259 Bostr.2983s0060 Bostr.2983s0179 Bostr.2983s0184 Bostr.2983s0185 Bostr.2983s0206 Bostr.2983s0217 Bostr.30275s0012 Bostr.30275s0019 Bostr.30275s0118 Bostr.30275s0126 Bostr.30275s0164 Bostr.30275s0474 Bostr.30275s0475 Bostr.30275s0476 Bostr.3148s0055 Bostr.3148s0209 Bostr.3148s0258 Bostr.3279s0010 Bostr.3279s0012
Bostr.3288s0016 Bostr.3288s0103 Bostr.3288s0125 Bostr.3288s0134 Bostr.3359s0164 Bostr.3359s0165 Bostr.3359s0171 Bostr.3640s0038 Bostr.3640s0056 Bostr.3751s0011 Bostr.4824s0025 Bostr.4824s0073 Bostr.5022s0004 Bostr.5022s0106 Bostr.5022s0130 Bostr.5342s0023 Bostr.5763s0031 Bostr.5763s0035 Bostr.6251s0115 Bostr.6251s0172 Bostr.6758s0069 Bostr.6773s0003 Bostr.6864s0070 Bostr.6864s0232 Bostr.7128s0090
Bostr.7128s0196 Bostr.7128s0201 Bostr.7128s0269 Bostr.7128s0413 Bostr.7128s0447 Bostr.7128s0489 Bostr.7128s0599 Bostr.7867s0079 Bostr.7867s0142 Bostr.7867s0263 Bostr.7867s0285 Bostr.7867s0340 Bostr.7867s0389 Bostr.7867s0477 Bostr.7867s0504 Bostr.7867s0535 Bostr.7867s0742 Bostr.7867s0789 Bostr.7867s0874 Bostr.7867s0946 Bostr.7867s1012 Bostr.7867s1122 Bostr.7867s1123 Bostr.7867s1288 Bostr.7867s1361
Bostr.7867s1456 Bostr.7867s1467 Bostr.7867s1529 Bostr.7903s0013 Bostr.7903s0110 Bostr.7903s0176 Bostr.9638s0088 Bostr.9638s0100

Targets with a motif in a conserved element (379):
Bostr.0556s0026 Bostr.0556s0112 Bostr.0556s0199 Bostr.0556s0237 Bostr.0556s0258 Bostr.0556s0280 Bostr.0556s0351 Bostr.0556s0647 Bostr.0556s0655 Bostr.0556s0752 Bostr.0568s0290 Bostr.0568s0329 Bostr.0568s0330 Bostr.0568s0452 Bostr.0568s0453 Bostr.0568s0532 Bostr.0568s0563 Bostr.0597s0068 Bostr.0597s0112 Bostr.0597s0142 Bostr.0697s0035 Bostr.0697s0113 Bostr.0697s0114 Bostr.10040s0001 Bostr.10040s0008
Bostr.10040s0350 Bostr.10058s0031 Bostr.10064s0011 Bostr.10089s0034 Bostr.10199s0027 Bostr.10199s0047 Bostr.10199s0048 Bostr.10199s0064 Bostr.10273s0022 Bostr.10273s0056 Bostr.10273s0108 Bostr.10273s0218 Bostr.10273s0275 Bostr.10273s0276 Bostr.10273s0398 Bostr.10273s0399 Bostr.10273s0411 Bostr.10273s0455 Bostr.10273s0458 Bostr.10273s0487 Bostr.1040s0003 Bostr.1040s0004 Bostr.10689s0050 Bostr.11793s0008 Bostr.11793s0022
Bostr.11793s0023 Bostr.11793s0024 Bostr.12587s0004 Bostr.12659s0078 Bostr.12659s0079 Bostr.12722s0027 Bostr.13129s0003 Bostr.13129s0035 Bostr.13129s0309 Bostr.13129s0403 Bostr.13129s0404 Bostr.13129s0412 Bostr.13129s0442 Bostr.13129s0473 Bostr.13129s0483 Bostr.13129s0497 Bostr.13129s0498 Bostr.13158s0010 Bostr.13158s0064 Bostr.13158s0081 Bostr.13158s0124 Bostr.13158s0284 Bostr.13208s0026 Bostr.13208s0032 Bostr.13208s0034
Bostr.13671s0040 Bostr.13671s0067 Bostr.13671s0068 Bostr.13671s0129 Bostr.13671s0196 Bostr.13671s0197 Bostr.13671s0198 Bostr.13671s0282 Bostr.13671s0306 Bostr.13671s0335 Bostr.13671s0448 Bostr.14547s0018 Bostr.14547s0031 Bostr.14881s0009 Bostr.15654s0023 Bostr.15654s0029 Bostr.15697s0109 Bostr.15697s0215 Bostr.15697s0216 Bostr.15774s0077 Bostr.15774s0230 Bostr.15774s0265 Bostr.15774s0278 Bostr.16335s0041 Bostr.16335s0052
Bostr.16335s0068 Bostr.1774s0003 Bostr.18351s0080 Bostr.18351s0122 Bostr.18351s0195 Bostr.18351s0196 Bostr.18351s0245 Bostr.18351s0341 Bostr.18351s0382 Bostr.18351s0422 Bostr.18473s0077 Bostr.18473s0100 Bostr.18473s0195 Bostr.18473s0242 Bostr.18473s0347 Bostr.18473s0348 Bostr.19046s0050 Bostr.19046s0052 Bostr.19046s0071 Bostr.19046s0079 Bostr.19110s0001 Bostr.19412s0003 Bostr.19424s0134 Bostr.19424s0426 Bostr.19424s0434
Bostr.19424s0489 Bostr.19424s0546 Bostr.19424s0677 Bostr.19424s0696 Bostr.19424s0739 Bostr.19424s0740 Bostr.19424s0841 Bostr.19424s0843 Bostr.19424s0988 Bostr.19424s0990 Bostr.19424s0991 Bostr.19427s0008 Bostr.19427s0021 Bostr.20055s0024 Bostr.20055s0039 Bostr.20129s0023 Bostr.20129s0038 Bostr.20129s0058 Bostr.20129s0164 Bostr.20129s0189 Bostr.20129s0351 Bostr.20129s0420 Bostr.20129s0438 Bostr.2021s0129 Bostr.20505s0119
Bostr.20505s0120 Bostr.20903s0018 Bostr.20903s0093 Bostr.20903s0106 Bostr.20903s0110 Bostr.20903s0179 Bostr.20903s0180 Bostr.20903s0205 Bostr.20903s0207 Bostr.2128s0019 Bostr.2128s0033 Bostr.2128s0132 Bostr.2128s0169 Bostr.21942s0007 Bostr.22252s0031 Bostr.22252s0056 Bostr.22252s0095 Bostr.22252s0096 Bostr.22252s0099 Bostr.22252s0148 Bostr.22252s0362 Bostr.23794s0033 Bostr.23794s0036 Bostr.23794s0098 Bostr.23794s0268
Bostr.23794s0284 Bostr.23794s0295 Bostr.23794s0318 Bostr.23794s0422 Bostr.23794s0446 Bostr.23794s0474 Bostr.23794s0484 Bostr.23794s0566 Bostr.23794s0579 Bostr.23794s0586 Bostr.23794s0624 Bostr.23794s0761 Bostr.23794s0769 Bostr.23794s0783 Bostr.23794s0784 Bostr.23794s0877 Bostr.24513s0003 Bostr.24513s0056 Bostr.24513s0100 Bostr.24513s0186 Bostr.25219s0134 Bostr.25219s0287 Bostr.25219s0482 Bostr.25219s0500 Bostr.25219s0544
Bostr.25219s0545 Bostr.25463s0019 Bostr.25463s0087 Bostr.25463s0095 Bostr.25542s0083 Bostr.25542s0129 Bostr.25542s0183 Bostr.2570s0004 Bostr.2570s0071 Bostr.2570s0188 Bostr.2570s0315 Bostr.25993s0028 Bostr.25993s0033 Bostr.25993s0082 Bostr.25993s0114 Bostr.25993s0232 Bostr.25993s0233 Bostr.25993s0304 Bostr.25993s0394 Bostr.25993s0417 Bostr.25993s0466 Bostr.25993s0531 Bostr.25993s0539 Bostr.25993s0557 Bostr.25993s0583
Bostr.25993s0595 Bostr.26326s0086 Bostr.26527s0006 Bostr.26527s0034 Bostr.26527s0074 Bostr.26527s0076 Bostr.26527s0183 Bostr.26527s0229 Bostr.26527s0470 Bostr.26675s0052 Bostr.26675s0141 Bostr.26675s0143 Bostr.26675s0233 Bostr.26675s0298 Bostr.26675s0383 Bostr.26675s0395 Bostr.26833s0023 Bostr.26833s0160 Bostr.26833s0231 Bostr.26833s0232 Bostr.26833s0267 Bostr.26833s0559 Bostr.26833s0610 Bostr.26833s0753 Bostr.26833s0841
Bostr.26833s0900 Bostr.26833s0962 Bostr.26833s0963 Bostr.26959s0032 Bostr.26959s0092 Bostr.26959s0233 Bostr.26959s0267 Bostr.26959s0268 Bostr.26959s0347 Bostr.27895s0025 Bostr.27991s0012 Bostr.27991s0126 Bostr.27991s0130 Bostr.28243s0019 Bostr.28243s0027 Bostr.28625s0010 Bostr.28625s0216 Bostr.28625s0217 Bostr.28625s0305 Bostr.28794s0002 Bostr.28794s0011 Bostr.2902s0112 Bostr.2902s0214 Bostr.2902s0217 Bostr.2902s0223
Bostr.2902s0224 Bostr.2902s0282 Bostr.2902s0286 Bostr.2902s0289 Bostr.2902s0314 Bostr.2902s0382 Bostr.2902s0394 Bostr.29223s0078 Bostr.29344s0002 Bostr.29344s0011 Bostr.29505s0044 Bostr.29505s0045 Bostr.29827s0057 Bostr.29827s0172 Bostr.2983s0016 Bostr.2983s0205 Bostr.2983s0210 Bostr.2983s0213 Bostr.2983s0216 Bostr.30275s0037 Bostr.30275s0214 Bostr.30275s0333 Bostr.30275s0368 Bostr.3148s0038 Bostr.3148s0141
Bostr.3148s0279 Bostr.3288s0164 Bostr.3288s0169 Bostr.3288s0205 Bostr.3359s0030 Bostr.3359s0086 Bostr.3640s0033 Bostr.3640s0059 Bostr.3877s0017 Bostr.4824s0075 Bostr.4825s0019 Bostr.4825s0020 Bostr.5022s0015 Bostr.5022s0044 Bostr.5022s0048 Bostr.5022s0102 Bostr.5325s0119 Bostr.5325s0127 Bostr.5763s0036 Bostr.5763s0056 Bostr.5763s0081 Bostr.6192s0010 Bostr.6251s0022 Bostr.6251s0125 Bostr.6251s0126
Bostr.6758s0029 Bostr.6864s0127 Bostr.6864s0133 Bostr.6864s0211 Bostr.6864s0238 Bostr.6864s0259 Bostr.6864s0272 Bostr.7128s0038 Bostr.7128s0163 Bostr.7128s0188 Bostr.7128s0237 Bostr.7128s0260 Bostr.7128s0284 Bostr.7128s0285 Bostr.7128s0311 Bostr.7128s0487 Bostr.7128s0492 Bostr.7128s0508 Bostr.7128s0588 Bostr.7128s0608 Bostr.7128s0665 Bostr.7200s0045 Bostr.7200s0166 Bostr.7305s0024 Bostr.7867s0041
Bostr.7867s0149 Bostr.7867s0388 Bostr.7867s0511 Bostr.7867s0563 Bostr.7867s0684 Bostr.7867s0692 Bostr.7867s0973 Bostr.7867s0974 Bostr.7867s0993 Bostr.7867s1024 Bostr.7867s1029 Bostr.7867s1112 Bostr.7867s1165 Bostr.7867s1197 Bostr.7867s1284 Bostr.7867s1299 Bostr.7867s1300 Bostr.7867s1342 Bostr.7867s1343 Bostr.7867s1410 Bostr.7867s1501 Bostr.7867s1546 Bostr.7867s1630 Bostr.7903s0138 Bostr.8169s0045
Bostr.9017s0024 Bostr.9017s0029 Bostr.9600s0039 Bostr.9638s0072
